Ectoine biosynthesis in Amycolatopsis thermoflava

Class: Amine and polyamine biosynthesis. Proteins placed by automatic annotation (unreviewed entries).

Sub-pathway: L-ectoine from L-aspartate 4-semialdehyde
Step 1 of 3: diaminobutyrate--2-oxoglutarate transaminase (EC 2.6.1.76). Genes: EDD35_4095 (A0A3N2H0T0)
  L-2,4-diaminobutanoate + 2-oxoglutarate = L-aspartate 4-semialdehyde + L-glutamate [RHEA:11160]
Step 2 of 3: diaminobutyrate acetyltransferase (EC 2.3.1.178). Genes: ectA (EDD35_4094, A0A3N2GYG7)
  L-2,4-diaminobutanoate + acetyl-CoA = (2S)-4-acetamido-2-aminobutanoate + CoA + H(+) [RHEA:16901]
Step 3 of 3: ectoine synthase (EC 4.2.1.108). Genes: ectC (EDD35_4096, A0A3N2GYG5)
  (2S)-4-acetamido-2-aminobutanoate = L-ectoine + H2O [RHEA:17281]
